Organism: Homo sapiens

Components:
1. C1QC (Complement C1q subcomponent subunit C, UniProt P02747)
2. CHI3L1 (Chitinase-3-like protein 1, UniProt P36222)
3. CEACAM6 (Cell adhesion molecule CEACAM6, UniProt P40199)
4. RHBDD1 (Rhomboid-related protein 4, UniProt Q8TEB9)

hu.MAP: huMAP3_04714.1
Evidence: machine learning method evidence used in automatic assertion (ECO:0008004)

Complex: Predicted complex C1QC-CEACAM6-CHI3L1-RHBDD1
Complex Portal accession: CPX-18144